Pentose phosphate pathway - Metallosphaera sedula DSM 5348
KEGG pathway mse00030
Organism: Metallosphaera sedula DSM 5348 (Prokaryotes > Archaea > Thermoproteota > Metallosphaera)
Projected from a reference pathway through KEGG orthologs, so not all of it need apply to this organism.
Class: Metabolism > Carbohydrate metabolism

[Semi-phosphorylative Entner-Doudoroff pathway, gluconate/galactonate => glycerate-3P (module M00633, complete in this genome)]
(1) D-Gluconic acid => 2-Dehydro-3-deoxy-D-gluconate. D-Gluconic acid <=> 2-Dehydro-3-deoxy-D-gluconate + H2O (R01538, EC 4.2.1.140). Catalysed by gluconate/galactonate dehydratase: Msed_1303.
(2) 2-Dehydro-3-deoxy-D-gluconate => 2-Dehydro-3-deoxy-6-phospho-D-gluconate. ATP + 2-Dehydro-3-deoxy-D-gluconate <=> ADP + 2-Dehydro-3-deoxy-6-phospho-D-gluconate (R01541, EC 2.7.1.178). Catalysed by 2-dehydro-3-deoxyglucono/galactono-kinase: Msed_1297.
(3) 2-Dehydro-3-deoxy-6-phospho-D-gluconate <=> D-Glyceraldehyde 3-phosphate + Pyruvate (R05605, EC 4.1.2.55). Catalysed by 2-dehydro-3-deoxy-phosphogluconate/2-dehydro-3-deoxy-6-phosphogalactonate aldolase: Msed_1296.
(4) New starting compound: D-Galactonate => 2-Dehydro-3-deoxy-D-galactonate. D-Galactonate <=> 2-Dehydro-3-deoxy-D-galactonate + H2O (R03033, EC 4.2.1.140). Catalysed by gluconate/galactonate dehydratase: Msed_1303.
(5) 2-Dehydro-3-deoxy-D-galactonate => 2-Dehydro-3-deoxy-6-phospho-D-galactonate. ATP + 2-Dehydro-3-deoxy-D-galactonate <=> ADP + 2-Dehydro-3-deoxy-6-phospho-D-galactonate (R03387, EC 2.7.1.178). Catalysed by 2-dehydro-3-deoxyglucono/galactono-kinase: Msed_1297.
(6) 2-Dehydro-3-deoxy-6-phospho-D-galactonate => D-Glyceraldehyde 3-phosphate. 2-Dehydro-3-deoxy-6-phospho-D-galactonate <=> Pyruvate + D-Glyceraldehyde 3-phosphate (R01064, EC 4.1.2.55). Catalysed by 2-dehydro-3-deoxy-phosphogluconate/2-dehydro-3-deoxy-6-phosphogalactonate aldolase: Msed_1296.
(7) D-Glyceraldehyde 3-phosphate => 3-Phospho-D-glycerate. D-Glyceraldehyde 3-phosphate + NADP+ + H2O <=> 3-Phospho-D-glycerate + NADPH + H+ (R01058, EC 1.2.1.90). Catalysed by glyceraldehyde-3-phosphate dehydrogenase [NAD(P)+]: Msed_1298. Alternatively: D-Glyceraldehyde 3-phosphate + NAD+ + H2O <=> 3-Phospho-D-glycerate + NADH + H+ (R10860, EC 1.2.1.90). Catalysed by glyceraldehyde-3-phosphate dehydrogenase [NAD(P)+]: Msed_1298.

[Non-phosphorylative Entner-Doudoroff pathway, gluconate/galactonate => glycerate (module M00309, complete in this genome)]
(1) D-Gluconic acid => 2-Dehydro-3-deoxy-D-gluconate. Reaction R01538 (Msed_1303), as in step 1 of module M00633.
(2) 2-Dehydro-3-deoxy-D-gluconate <=> D-Glyceraldehyde + Pyruvate (R08570, EC 4.1.2.55). Catalysed by 2-dehydro-3-deoxy-phosphogluconate/2-dehydro-3-deoxy-6-phosphogalactonate aldolase: Msed_1296.
(3) New starting compound: D-Galactonate => 2-Dehydro-3-deoxy-D-galactonate. Reaction R03033 (Msed_1303), as in step 4 of module M00633.
(4) 2-Dehydro-3-deoxy-D-galactonate => D-Glyceraldehyde + Pyruvate. 2-Dehydro-3-deoxy-D-galactonate <=> Pyruvate + D-Glyceraldehyde (R10616, EC 4.1.2.55). Catalysed by 2-dehydro-3-deoxy-phosphogluconate/2-dehydro-3-deoxy-6-phosphogalactonate aldolase: Msed_1296.
(5) D-Glyceraldehyde => D-Glycerate. D-Glyceraldehyde + H2O + Acceptor <=> D-Glycerate + Reduced acceptor (R10324, EC 1.2.99.8). Catalysed by glyceraldehyde dehydrogenase large subunit: Msed_0297; glyceraldehyde dehydrogenase medium subunit: Msed_0299; glyceraldehyde dehydrogenase small subunit: Msed_0298.

[Pentose phosphate pathway, archaea, fructose-6P => ribose-5P (module M00580, complete in this genome)]
(1) D-Fructose 6-phosphate <=> D-arabino-Hex-3-ulose 6-phosphate. D-arabino-Hex-3-ulose 6-phosphate <=> D-Fructose 6-phosphate (R05339, EC 5.3.1.27). Catalysed by 6-phospho-3-hexuloisomerase: Msed_0236.
(2) D-arabino-Hex-3-ulose 6-phosphate <=> D-Ribulose 5-phosphate. D-Ribulose 5-phosphate + Formaldehyde <=> D-arabino-Hex-3-ulose 6-phosphate (R05338, EC 4.1.2.43). Catalysed by 3-hexulose-6-phosphate synthase: Msed_0227.
(3) D-Ribulose 5-phosphate <=> D-Ribose 5-phosphate. D-Ribose 5-phosphate <=> D-Ribulose 5-phosphate (R01056, EC 5.3.1.6). Catalysed by ribose 5-phosphate isomerase A: Msed_2287.

[Pentose phosphate pathway, non-oxidative phase, fructose-6P => ribose-5P (module M00007, partly present)]
(1) D-Fructose 6-phosphate + D-Glyceraldehyde 3-phosphate <=> D-Erythrose 4-phosphate + D-Xylulose 5-phosphate (R01067, EC 2.2.1.1). Catalysed by transketolase: Msed_1878, Msed_1879.
(2) D-Erythrose 4-phosphate + D-Fructose 6-phosphate <=> Sedoheptulose 7-phosphate + D-Glyceraldehyde 3-phosphate. Reaction R08575. No gene is listed for this step.
(3) Sedoheptulose 7-phosphate + D-Glyceraldehyde 3-phosphate <=> D-Ribose 5-phosphate + D-Xylulose 5-phosphate (R01641, EC 2.2.1.1). Catalysed by transketolase: Msed_1878, Msed_1879.
(4) D-Xylulose 5-phosphate <=> D-Ribulose 5-phosphate. Reaction R01529. No gene is listed for this step.
(5) D-Ribulose 5-phosphate <=> D-Ribose 5-phosphate. Reaction R01056 (Msed_2287), as in step 3 of module M00580.

[Further reactions]
D-Fructose 1,6-bisphosphate <=> D-Glyceraldehyde 3-phosphate. D-Fructose 1,6-bisphosphate <=> Glycerone phosphate + D-Glyceraldehyde 3-phosphate (R01068, EC 4.1.2.13). Catalysed by fructose 1,6-bisphosphate aldolase/phosphatase: Msed_2259; fructose-bisphosphate aldolase, class I: Msed_0237.
D-Ribose 5-phosphate <=> 5-Phospho-alpha-D-ribose 1-diphosphate. ATP + D-Ribose 5-phosphate <=> AMP + 5-Phospho-alpha-D-ribose 1-diphosphate (R01049, EC 2.7.6.1). Catalysed by ribose-phosphate pyrophosphokinase: Msed_1790.
D-Fructose 1,6-bisphosphate => D-Fructose 6-phosphate. D-Fructose 1,6-bisphosphate + H2O <=> D-Fructose 6-phosphate + Orthophosphate (R00762, EC 3.1.3.11). Catalysed by fructose 1,6-bisphosphate aldolase/phosphatase: Msed_2259.
D-Glycerate => 2-Phospho-D-glycerate. D-Glycerate + ATP <=> 2-Phospho-D-glycerate + ADP (R08572, EC 2.7.1.165). Catalysed by glycerate 2-kinase: Msed_2013.
D-Ribose <=> D-Ribose 5-phosphate. ATP + D-Ribose <=> ADP + D-Ribose 5-phosphate (R01051, EC 2.7.1.15). Catalysed by ribokinase: Msed_0185, Msed_0597.
Deoxyribose <=> 2-Deoxy-D-ribose 5-phosphate. 2-Deoxy-D-ribose 5-phosphate + ADP <=> Deoxyribose + ATP (R02750, EC 2.7.1.15). Catalysed by ribokinase: Msed_0185, Msed_0597.
D-Glucose => D-Glucono-1,5-lactone. D-Glucose + NADP+ <=> D-Glucono-1,5-lactone + NADPH + H+ (R07147, EC 1.1.1.359). Catalysed by aldose 1-dehydrogenase [NAD(P)+]: Msed_1301.

[Modules complete in this genome]
Non-phosphorylative Entner-Doudoroff pathway, gluconate/galactonate => glycerate (M00309)
PRPP biosynthesis, ribose-5P => PRPP (M00005)
Semi-phosphorylative Entner-Doudoroff pathway, gluconate/galactonate => glycerate-3P (M00633)
Pentose phosphate pathway, archaea, fructose-6P => ribose-5P (M00580)
